External stimuli response > multi-stress > regulatory protein (TSPO)
Acer truncatum, MapMan bin assignment (PLAZA 5.0)

Identifier: 26.12.1
Parent bin: External stimuli response > multi-stress

Genes assigned to this bin (2):
- Atru.chr4.2837
- Atru.chr5.1180
